# RNA biosynthesis > RNA polymerase II-dependent transcription > transcription co-activation > SAGA complex > SPT recruitment module > component SPT20/ADA5

Organism: Salvia bowleyana
Source: MapMan bin assignment (PLAZA 5.0)

Genes assigned to this bin (2):
- SalBow6G5403
- SalBow6G6581

Identifier: 15.3.4.3.3.3
Parent bin: RNA biosynthesis > RNA polymerase II-dependent transcription > transcription co-activation > SAGA complex > SPT recruitment module
